Prephenate biosynthesis in Pseudoalteromonas caenipelagi

Class: Metabolic intermediate biosynthesis. Proteins placed by automatic annotation (unreviewed entries).

Sub-pathway: prephenate from chorismate
Step 1 of 1: chorismate mutase (EC 5.4.99.5); prephenate dehydratase (EC 4.2.1.51). Genes: HG263_04390 (A0A849V8W5)
  chorismate = prephenate [RHEA:13897]
  prephenate + H(+) = 3-phenylpyruvate + CO2 + H2O [RHEA:21648]

Not placed at a step:
Other members. Genes: tyrA (HG263_04395, A0A849VAY3)
